Organism: Marchantia polymorpha
Source: MapMan bin assignment (MapMan store resource 538)

Genes assigned to this bin (1):
- mapoly0033s0126

MapMan bin: Lipid metabolism > glycerolipid metabolism > phosphatidylethanolamine biosynthesis > CDP-ethanolamine pathway > ethanolamine kinase
Identifier: 5.2.4.1.2
Parent bin: Lipid metabolism > glycerolipid metabolism > phosphatidylethanolamine biosynthesis > CDP-ethanolamine pathway
